Organism: Mycoplasma miroungigenitalium. Proteins placed by automatic annotation (unreviewed entries).

Member: glucose-6-phosphate isomerase (EC 5.3.1.9). Genes: pgi (HLA87_00535, A0A6M4JB25)
  alpha-D-glucose 6-phosphate = beta-D-fructose 6-phosphate [RHEA:11816]
Member: triose-phosphate isomerase (EC 5.3.1.1). Genes: tpiA (HLA87_00105, A0A6M4JAD6)
  D-glyceraldehyde 3-phosphate = dihydroxyacetone phosphate [RHEA:18585]

Pathway: gluconeogenesis (carbohydrate biosynthesis) in Mycoplasma miroungigenitalium.
